# Irinotecan Topoisomerase Inhibitor Action Pathway (SMP0124481, PW125961)

Organism: Homo sapiens
Category: Metabolite Pathway / Drug Action

## Summary
Irinotecan is a semi-synthetic analogue of camptothecin which is a topoisomerase IB inhibitor. It is used to treat colorectal cancer. It's mechanism of action against topoisomerase I is that it forms a tertiary complex between the DNA and the topoisomerase I enzyme causing double strand breaks. It first has to be metabolized by liver carboxylesterase 1 into SN-38, which is the active metabolite that inhibits topoisomerase. SN-38 can be inactivated by UGT1A1 into SN-38 glucuronide which upregulated in some individuals leading to irinotecan resistance. Individuals might also have a reduced function variant of UGT1A1 which can lead to increased metabolism of irinotecan and leads to irinotecan toxicity. Toxicity of irinotecan leads to gastrointestinal complications as well as nausea, vomiting and headaches. Irinotecan is administered usually intravenously as a solution.

## Reactions among these elements
1. Irinotecan + Water => SN-38 + Carboxylate; enzyme: Liver carboxylesterase 1 (CES1)
2. SN-38 + Uridine diphosphate glucuronic acid => SN-38 Glucuronide + Uridine 5'-diphosphate; enzyme: UDP-glucuronosyltransferase 1-1 (DNAJB11, HSP90B1, HSPA5, HYOU1, PDIA2, PDIA4, PDIA6, PPIB, SDF2L1, UGT1A1, ERP29)

## Proteins
DNA topoisomerase 1 (TOP1, P11387); Protein transport protein Sec16A (SEC16A, O15027); Liver carboxylesterase 1 (CES1, P23141); UDP-glucuronosyltransferase 1-1 (UGT1A1, P22309)

## Compounds and other labels in the diagram
Apoptosis; Carboxylate; Cell cycle; Irinotecan; Liver; SN-38; SN-38 Glucuronide; Uridine 5'-diphosphate; Uridine diphosphate glucuronic acid; Water

## References
PMID 29520731, PMID 30514181, PMID 9726089, PMID 1918003, PMID 8218228, PMID 8406473, PMID 17187418, PMID 1898728, PMID 1339448, PMID 9205841, PMID 12168954, PMID 15164053